Regulon: LOC107821033 targets (part 1 of 2)
Species: Nicotiana tabacum
Database: PlantRegMap

Genes with the motif in their promoter (2389):
LOC107758905, LOC107759015, LOC107759059, LOC107759076, LOC107759187, LOC107759198, LOC107759202, LOC107759218, LOC107759263, LOC107759285, LOC107759289, LOC107759319, LOC107759353, LOC107759401, LOC107759464, LOC107759466, LOC107759471, LOC107759491, LOC107759500, LOC107759506, LOC107759515, LOC107759559, LOC107759575, LOC107759594, LOC107759626,
LOC107759627, LOC107759652, LOC107759690, LOC107759733, LOC107759738, LOC107759763, LOC107759768, LOC107759772, LOC107759774, LOC107759822, LOC107759866, LOC107759879, LOC107759890, LOC107759934, LOC107759954, LOC107759973, LOC107759987, LOC107759990, LOC107759991, LOC107759998, LOC107760011, LOC107760030, LOC107760102, LOC107760111, LOC107760113,
LOC107760156, LOC107760159, LOC107760295, LOC107760385, LOC107760386, LOC107760428, LOC107760455, LOC107760490, LOC107760518, LOC107760539, LOC107760555, LOC107760583, LOC107760629, LOC107760701, LOC107760749, LOC107760823, LOC107760831, LOC107760855, LOC107760860, LOC107760906, LOC107760959, LOC107761006, LOC107761022, LOC107761059, LOC107761115,
LOC107761134, LOC107761153, LOC107761182, LOC107761259, LOC107761279, LOC107761280, LOC107761324, LOC107761376, LOC107761389, LOC107761442, LOC107761471, LOC107761524, LOC107761558, LOC107761571, LOC107761619, LOC107761686, LOC107761709, LOC107761766, LOC107761912, LOC107761992, LOC107761994, LOC107762002, LOC107762049, LOC107762081, LOC107762103,
LOC107762156, LOC107762200, LOC107762208, LOC107762323, LOC107762324, LOC107762339, LOC107762348, LOC107762360, LOC107762383, LOC107762422, LOC107762434, LOC107762451, LOC107762517, LOC107762525, LOC107762583, LOC107762626, LOC107762693, LOC107762699, LOC107762780, LOC107762845, LOC107762854, LOC107762900, LOC107762937, LOC107762969, LOC107762987,
LOC107763051, LOC107763089, LOC107763129, LOC107763144, LOC107763164, LOC107763210, LOC107763212, LOC107763282, LOC107763317, LOC107763344, LOC107763402, LOC107763430, LOC107763477, LOC107763528, LOC107763556, LOC107763593, LOC107763602, LOC107763634, LOC107763662, LOC107763715, LOC107763727, LOC107763747, LOC107763813, LOC107763830, LOC107763859,
LOC107763867, LOC107763948, LOC107763974, LOC107763975, LOC107763981, LOC107764016, LOC107764048, LOC107764188, LOC107764194, LOC107764223, LOC107764225, LOC107764228, LOC107764342, LOC107764345, LOC107764398, LOC107764410, LOC107764500, LOC107764519, LOC107764530, LOC107764595, LOC107764597, LOC107764622, LOC107764640, LOC107764691, LOC107764779,
LOC107764794, LOC107764796, LOC107764849, LOC107764906, LOC107764934, LOC107764961, LOC107764965, LOC107764975, LOC107764986, LOC107764992, LOC107765021, LOC107765024, LOC107765038, LOC107765045, LOC107765130, LOC107765148, LOC107765194, LOC107765208, LOC107765222, LOC107765260, LOC107765276, LOC107765316, LOC107765343, LOC107765349, LOC107765383,
LOC107765395, LOC107765486, LOC107765491, LOC107765505, LOC107765515, LOC107765575, LOC107765625, LOC107765639, LOC107765687, LOC107765778, LOC107765795, LOC107765799, LOC107765836, LOC107765839, LOC107765851, LOC107765884, LOC107765906, LOC107765931, LOC107765932, LOC107765933, LOC107765935, LOC107765972, LOC107765994, LOC107766023, LOC107766044,
LOC107766053, LOC107766058, LOC107766079, LOC107766121, LOC107766194, LOC107766197, LOC107766251, LOC107766263, LOC107766264, LOC107766272, LOC107766311, LOC107766329, LOC107766423, LOC107766445, LOC107766476, LOC107766482, LOC107766510, LOC107766516, LOC107766539, LOC107766579, LOC107766589, LOC107766591, LOC107766592, LOC107766599, LOC107766648,
LOC107766651, LOC107766670, LOC107766682, LOC107766692, LOC107766695, LOC107766739, LOC107766748, LOC107766760, LOC107766807, LOC107766871, LOC107766887, LOC107766894, LOC107766895, LOC107766909, LOC107766973, LOC107767072, LOC107767160, LOC107767174, LOC107767203, LOC107767236, LOC107767257, LOC107767262, LOC107767268, LOC107767281, LOC107767321,
LOC107767334, LOC107767381, LOC107767390, LOC107767393, LOC107767397, LOC107767430, LOC107767444, LOC107767470, LOC107767480, LOC107767489, LOC107767509, LOC107767541, LOC107767567, LOC107767588, LOC107767589, LOC107767703, LOC107767765, LOC107767815, LOC107767876, LOC107767890, LOC107767937, LOC107767940, LOC107767998, LOC107768013, LOC107768078,
LOC107768102, LOC107768191, LOC107768196, LOC107768222, LOC107768279, LOC107768344, LOC107768358, LOC107768375, LOC107768383, LOC107768395, LOC107768410, LOC107768419, LOC107768423, LOC107768469, LOC107768489, LOC107768491, LOC107768522, LOC107768532, LOC107768533, LOC107768571, LOC107768596, LOC107768617, LOC107768634, LOC107768746, LOC107768786,
LOC107768791, LOC107768826, LOC107768862, LOC107768913, LOC107768930, LOC107768954, LOC107768965, LOC107769000, LOC107769036, LOC107769037, LOC107769041, LOC107769044, LOC107769058, LOC107769112, LOC107769120, LOC107769250, LOC107769270, LOC107769296, LOC107769321, LOC107769442, LOC107769452, LOC107769457, LOC107769471, LOC107769487, LOC107769503,
LOC107769531, LOC107769554, LOC107769555, LOC107769690, LOC107769713, LOC107769715, LOC107769728, LOC107769776, LOC107769784, LOC107769807, LOC107769830, LOC107769836, LOC107769878, LOC107769899, LOC107769919, LOC107769949, LOC107769953, LOC107770007, LOC107770017, LOC107770153, LOC107770166, LOC107770272, LOC107770294, LOC107770304, LOC107770347,
LOC107770349, LOC107770351, LOC107770403, LOC107770430, LOC107770467, LOC107770474, LOC107770506, LOC107770556, LOC107770573, LOC107770591, LOC107770606, LOC107770642, LOC107770672, LOC107770673, LOC107770704, LOC107770732, LOC107770741, LOC107770755, LOC107770777, LOC107770791, LOC107770827, LOC107770871, LOC107770902, LOC107770908, LOC107770926,
LOC107770946, LOC107770958, LOC107771067, LOC107771120, LOC107771125, LOC107771182, LOC107771216, LOC107771225, LOC107771235, LOC107771285, LOC107771311, LOC107771334, LOC107771368, LOC107771457, LOC107771464, LOC107771465, LOC107771512, LOC107771560, LOC107771691, LOC107771706, LOC107771716, LOC107771730, LOC107771787, LOC107771813, LOC107771817,
LOC107771869, LOC107771931, LOC107771941, LOC107771958, LOC107771998, LOC107772012, LOC107772016, LOC107772028, LOC107772046, LOC107772072, LOC107772105, LOC107772128, LOC107772155, LOC107772166, LOC107772182, LOC107772211, LOC107772221, LOC107772259, LOC107772307, LOC107772344, LOC107772372, LOC107772479, LOC107772485, LOC107772509, LOC107772559,
LOC107772647, LOC107772785, LOC107772800, LOC107772865, LOC107772888, LOC107772890, LOC107772998, LOC107773020, LOC107773177, LOC107773243, LOC107773332, LOC107773427, LOC107773440, LOC107773476, LOC107773480, LOC107773519, LOC107773539, LOC107773566, LOC107773592, LOC107773615, LOC107773697, LOC107773715, LOC107773778, LOC107773839, LOC107773856,
LOC107773871, LOC107773908, LOC107773912, LOC107774010, LOC107774032, LOC107774047, LOC107774075, LOC107774086, LOC107774135, LOC107774145, LOC107774201, LOC107774309, LOC107774310, LOC107774372, LOC107774411, LOC107774414, LOC107774429, LOC107774445, LOC107774453, LOC107774478, LOC107774506, LOC107774522, LOC107774528, LOC107774582, LOC107774583,
LOC107774698, LOC107774751, LOC107774836, LOC107774844, LOC107774850, LOC107774915, LOC107774946, LOC107774955, LOC107774980, LOC107774984, LOC107775033, LOC107775034, LOC107775079, LOC107775082, LOC107775141, LOC107775226, LOC107775245, LOC107775274, LOC107775275, LOC107775306, LOC107775308, LOC107775310, LOC107775317, LOC107775341, LOC107775383,
LOC107775397, LOC107775438, LOC107775439, LOC107775454, LOC107775567, LOC107775568, LOC107775580, LOC107775598, LOC107775613, LOC107775622, LOC107775685, LOC107775686, LOC107775721, LOC107775810, LOC107775865, LOC107775876, LOC107775915, LOC107775937, LOC107775943, LOC107775958, LOC107775972, LOC107776033, LOC107776081, LOC107776143, LOC107776159,
LOC107776169, LOC107776173, LOC107776185, LOC107776231, LOC107776240, LOC107776272, LOC107776276, LOC107776338, LOC107776348, LOC107776414, LOC107776430, LOC107776444, LOC107776482, LOC107776514, LOC107776538, LOC107776547, LOC107776557, LOC107776685, LOC107776713, LOC107776719, LOC107776728, LOC107776767, LOC107776819, LOC107776822, LOC107776864,
LOC107776892, LOC107776897, LOC107776906, LOC107776907, LOC107776962, LOC107776967, LOC107776987, LOC107776998, LOC107777012, LOC107777028, LOC107777042, LOC107777116, LOC107777146, LOC107777179, LOC107777195, LOC107777403, LOC107777431, LOC107777499, LOC107777562, LOC107777622, LOC107777625, LOC107777655, LOC107777734, LOC107777796, LOC107777823,
LOC107777840, LOC107777891, LOC107777923, LOC107777925, LOC107777927, LOC107777936, LOC107777944, LOC107777946, LOC107777971, LOC107777991, LOC107778055, LOC107778082, LOC107778093, LOC107778130, LOC107778173, LOC107778179, LOC107778231, LOC107778308, LOC107778315, LOC107778382, LOC107778441, LOC107778453, LOC107778565, LOC107778571, LOC107778595,
LOC107778626, LOC107778633, LOC107778640, LOC107778644, LOC107778703, LOC107778733, LOC107778838, LOC107778893, LOC107778909, LOC107778941, LOC107779030, LOC107779057, LOC107779077, LOC107779184, LOC107779194, LOC107779210, LOC107779254, LOC107779344, LOC107779477, LOC107779520, LOC107779568, LOC107779575, LOC107779646, LOC107779664, LOC107779677,
LOC107779692, LOC107779712, LOC107779722, LOC107779724, LOC107779732, LOC107779765, LOC107779823, LOC107779840, LOC107779894, LOC107779939, LOC107779976, LOC107779987, LOC107780003, LOC107780008, LOC107780017, LOC107780026, LOC107780081, LOC107780095, LOC107780099, LOC107780126, LOC107780151, LOC107780157, LOC107780158, LOC107780164, LOC107780213,
LOC107780309, LOC107780348, LOC107780426, LOC107780501, LOC107780527, LOC107780542, LOC107780596, LOC107780611, LOC107780618, LOC107780624, LOC107780628, LOC107780639, LOC107780664, LOC107780729, LOC107780731, LOC107780780, LOC107780804, LOC107780818, LOC107780835, LOC107780836, LOC107780879, LOC107780898, LOC107780987, LOC107781049, LOC107781158,
LOC107781188, LOC107781195, LOC107781202, LOC107781205, LOC107781212, LOC107781217, LOC107781245, LOC107781358, LOC107781360, LOC107781368, LOC107781409, LOC107781476, LOC107781493, LOC107781570, LOC107781577, LOC107781582, LOC107781633, LOC107781724, LOC107781756, LOC107781764, LOC107781834, LOC107781835, LOC107781866, LOC107781874, LOC107781896,
LOC107781939, LOC107781954, LOC107781956, LOC107781957, LOC107781993, LOC107782022, LOC107782108, LOC107782120, LOC107782149, LOC107782181, LOC107782206, LOC107782248, LOC107782275, LOC107782321, LOC107782342, LOC107782343, LOC107782396, LOC107782401, LOC107782423, LOC107782441, LOC107782445, LOC107782453, LOC107782459, LOC107782471, LOC107782519,
LOC107782549, LOC107782555, LOC107782564, LOC107782597, LOC107782656, LOC107782673, LOC107782689, LOC107782720, LOC107782727, LOC107782728, LOC107782744, LOC107782964, LOC107783004, LOC107783047, LOC107783068, LOC107783096, LOC107783097, LOC107783098, LOC107783099, LOC107783121, LOC107783125, LOC107783160, LOC107783199, LOC107783235, LOC107783251,
LOC107783287, LOC107783293, LOC107783320, LOC107783324, LOC107783360, LOC107783403, LOC107783477, LOC107783563, LOC107783607, LOC107783625, LOC107783641, LOC107783643, LOC107783660, LOC107783671, LOC107783720, LOC107783725, LOC107783801, LOC107783821, LOC107783822, LOC107783901, LOC107783903, LOC107783945, LOC107783953, LOC107784057, LOC107784118,
LOC107784160, LOC107784163, LOC107784166, LOC107784192, LOC107784198, LOC107784212, LOC107784261, LOC107784313, LOC107784318, LOC107784323, LOC107784366, LOC107784393, LOC107784398, LOC107784413, LOC107784439, LOC107784486, LOC107784490, LOC107784536, LOC107784585, LOC107784586, LOC107784617, LOC107784649, LOC107784662, LOC107784666, LOC107784702,
LOC107784726, LOC107784727, LOC107784736, LOC107784751, LOC107784758, LOC107784800, LOC107784857, LOC107784880, LOC107784882, LOC107784889, LOC107784894, LOC107784899, LOC107784955, LOC107784975, LOC107785000, LOC107785032, LOC107785095, LOC107785123, LOC107785165, LOC107785176, LOC107785193, LOC107785274, LOC107785330, LOC107785394, LOC107785437,
LOC107785468, LOC107785518, LOC107785524, LOC107785525, LOC107785535, LOC107785622, LOC107785628, LOC107785681, LOC107785702, LOC107785745, LOC107785746, LOC107785786, LOC107785809, LOC107785832, LOC107785866, LOC107785989, LOC107785992, LOC107786009, LOC107786028, LOC107786036, LOC107786069, LOC107786158, LOC107786169, LOC107786231, LOC107786232,
LOC107786240, LOC107786242, LOC107786270, LOC107786289, LOC107786304, LOC107786326, LOC107786360, LOC107786365, LOC107786443, LOC107786480, LOC107786509, LOC107786513, LOC107786554, LOC107786572, LOC107786595, LOC107786609, LOC107786643, LOC107786753, LOC107786777, LOC107786794, LOC107786849, LOC107786874, LOC107786905, LOC107786908, LOC107786912,
LOC107786915, LOC107786945, LOC107786968, LOC107786993, LOC107787046, LOC107787073, LOC107787130, LOC107787156, LOC107787199, LOC107787231, LOC107787323, LOC107787443, LOC107787530, LOC107787591, LOC107787602, LOC107787666, LOC107787669, LOC107787680, LOC107787740, LOC107787777, LOC107787813, LOC107787833, LOC107787845, LOC107787879, LOC107787896,
LOC107787959, LOC107787986, LOC107788032, LOC107788064, LOC107788082, LOC107788135, LOC107788163, LOC107788255, LOC107788271, LOC107788323, LOC107788391, LOC107788440, LOC107788461, LOC107788464, LOC107788525, LOC107788541, LOC107788618, LOC107788657, LOC107788679, LOC107788687, LOC107788702, LOC107788769, LOC107788853, LOC107788921, LOC107788926,
LOC107788939, LOC107788961, LOC107788966, LOC107788992, LOC107789020, LOC107789027, LOC107789048, LOC107789054, LOC107789082, LOC107789105, LOC107789107, LOC107789153, LOC107789173, LOC107789206, LOC107789211, LOC107789240, LOC107789265, LOC107789280, LOC107789305, LOC107789310, LOC107789322, LOC107789323, LOC107789395, LOC107789436, LOC107789441,
LOC107789481, LOC107789505, LOC107789558, LOC107789623, LOC107789779, LOC107789820, LOC107789880, LOC107789936, LOC107789944, LOC107789953, LOC107789954, LOC107789965, LOC107789968, LOC107789977, LOC107789994, LOC107790009, LOC107790057, LOC107790087, LOC107790125, LOC107790147, LOC107790151, LOC107790163, LOC107790173, LOC107790209, LOC107790267,
LOC107790345, LOC107790383, LOC107790399, LOC107790438, LOC107790445, LOC107790447, LOC107790502, LOC107790510, LOC107790515, LOC107790537, LOC107790556, LOC107790560, LOC107790580, LOC107790615, LOC107790682, LOC107790705, LOC107790709, LOC107790713, LOC107790721, LOC107790763, LOC107790836, LOC107790909, LOC107790951, LOC107790975, LOC107791005,
LOC107791107, LOC107791113, LOC107791115, LOC107791119, LOC107791168, LOC107791169, LOC107791216, LOC107791223, LOC107791228, LOC107791290, LOC107791316, LOC107791438, LOC107791482, LOC107791523, LOC107791532, LOC107791555, LOC107791557, LOC107791571, LOC107791588, LOC107791602, LOC107791622, LOC107791657, LOC107791719, LOC107791732, LOC107791841,
LOC107791864, LOC107791897, LOC107791904, LOC107791939, LOC107792009, LOC107792039, LOC107792051, LOC107792053, LOC107792085, LOC107792165, LOC107792186, LOC107792199, LOC107792286, LOC107792295, LOC107792330, LOC107792363, LOC107792393, LOC107792395, LOC107792398, LOC107792435, LOC107792491, LOC107792542, LOC107792550, LOC107792669, LOC107792712,
LOC107792775, LOC107792796, LOC107792884, LOC107792913, LOC107792949, LOC107792958, LOC107793000, LOC107793028, LOC107793030, LOC107793069, LOC107793077, LOC107793089, LOC107793092, LOC107793203, LOC107793244, LOC107793252, LOC107793292, LOC107793301, LOC107793324, LOC107793332, LOC107793334, LOC107793389, LOC107793391, LOC107793408, LOC107793439,
LOC107793446, LOC107793456, LOC107793460, LOC107793493, LOC107793495, LOC107793506, LOC107793542, LOC107793662, LOC107793687, LOC107793770, LOC107793820, LOC107793849, LOC107793874, LOC107793889, LOC107793927, LOC107793934, LOC107793958, LOC107793972, LOC107794024, LOC107794052, LOC107794091, LOC107794101, LOC107794114, LOC107794167, LOC107794185,
LOC107794198, LOC107794206, LOC107794214, LOC107794260, LOC107794270, LOC107794272, LOC107794284, LOC107794295, LOC107794300, LOC107794326, LOC107794361, LOC107794366, LOC107794383, LOC107794397, LOC107794411, LOC107794458, LOC107794551, LOC107794577, LOC107794584, LOC107794589, LOC107794704, LOC107794706, LOC107794768, LOC107794813, LOC107794815,
LOC107794836, LOC107794844, LOC107794845, LOC107794874, LOC107794877, LOC107794894, LOC107794956, LOC107794992, LOC107795025, LOC107795051, LOC107795163, LOC107795213, LOC107795235, LOC107795267, LOC107795271, LOC107795323, LOC107795432, LOC107795465, LOC107795534, LOC107795543, LOC107795586, LOC107795656, LOC107795729, LOC107795736, LOC107795818,
LOC107795826, LOC107795838, LOC107795843, LOC107795879, LOC107795882, LOC107795896, LOC107795955, LOC107795964, LOC107795996, LOC107796013, LOC107796028, LOC107796112, LOC107796151, LOC107796174, LOC107796233, LOC107796377, LOC107796389, LOC107796395, LOC107796407, LOC107796442, LOC107796505, LOC107796523, LOC107796531, LOC107796583, LOC107796587
